Phytoene biosynthesis in Mycobacterium gordonae

Class: Carotenoid biosynthesis. Proteins placed by automatic annotation (unreviewed entries).

Other members. Genes: AWC08_17545 (A0A1X1X5U3)
